Cofactor and Prosthetic Group Biosynthesis in Basilea psittacipulmonis DSM 24701
Subsystem of EMBL GEMs Basilea psittacipulmonis DSM 24701, a genome-scale metabolic model of Basilea psittacipulmonis DSM 24701. It holds 107 reactions and 82 genes.
The model file names no subsystems; reactions are grouped by the subsystem or pathway that their identifiers have in BiGG, VMH, KEGG or MetaCyc, so a group may be only a fragment of its pathway.

- Chorismate + L-Glutamine => 4-amino-4-deoxychorismate + L-Glutamate in the cytosol. 4-amino-4-deoxychorismate synthase (EC 2.6.1.85), encoded by WP_038501280.1.
- 4-amino-4-deoxychorismate => 4-Aminobenzoate + H+ + Pyruvate in the cytosol. 4-aminobenzoate synthase (EC 4.1.3.38), encoded by WP_038499683.1 or WP_038501280.1.
- Glyceraldehyde 3-phosphate + H+ + Pyruvate => CO2 + 1-deoxy-D-xylulose 5-phosphate in the cytosol. 1-deoxy-D-xylulose 5-phosphate synthase (EC 2.2.1.7), encoded by WP_038499280.1.
- 1-deoxy-D-xylulose 5-phosphate + H+ + NADPH => 2-C-methyl-D-erythritol 4-phosphate + NADP+ in the cytosol. 1-deoxy-D-xylulose reductoisomerase (EC 1.1.1.267), encoded by WP_038499564.1.
- 2-C-methyl-D-erythritol 4-phosphate + CTP + H+ => 4-(cytidine 5'-diphospho)-2-C-methyl-D-erythritol + Diphosphate in the cytosol. 2-C-methyl-D-erythritol 4-phosphate cytidylyltransferase (EC 2.7.7.60), encoded by WP_038500891.1.
- 4-(cytidine 5'-diphospho)-2-C-methyl-D-erythritol + ATP => 2-phospho-4-(cytidine 5'-diphospho)-2-C-methyl-D-erythritol + ADP + H+ in the cytosol. 4-(cytidine 5'-diphospho)-2-C-methyl-D-erythritol kinase (EC 2.7.1.148), encoded by WP_038499140.1.
- 2-phospho-4-(cytidine 5'-diphospho)-2-C-methyl-D-erythritol => 2-C-methyl-D-erythritol 2,4-cyclodiphosphate + CMP in the cytosol. 2-C-methyl-D-erythritol 2,4-cyclodiphosphate synthase (EC 4.6.1.12), encoded by WP_038500897.1.
- 2-C-methyl-D-erythritol 2,4-cyclodiphosphate + NADH => 1-hydroxy-2-methyl-2-(E)-butenyl 4-diphosphate + H2O + NAD+ in the cytosol. 2C-methyl-D-erythritol 2,4 cyclodiphosphate dehydratase, encoded by WP_077315849.1.
- H+ + 1-hydroxy-2-methyl-2-(E)-butenyl 4-diphosphate + NADH => Dimethylallyl diphosphate + H2O + NAD+ in the cytosol. 1-hydroxy-2-methyl-2-(E)-butenyl 4-diphosphate reductase (dmpp) (EC 1.17.1.2), encoded by WP_038499946.1 or WP_038500154.1.
- Dimethylallyl diphosphate + Isopentenyl diphosphate => Geranyl diphosphate + Diphosphate in the cytosol. Dimethylallyltranstransferase (EC 2.5.1.1), encoded by WP_038499277.1.
- Geranyl diphosphate + Isopentenyl diphosphate => Farnesyl diphosphate + Diphosphate in the cytosol. Geranyltranstransferase (EC 2.5.1.10), encoded by WP_038499277.1.
- Farnesyl diphosphate + 5 Isopentenyl diphosphate => All-trans-Octaprenyl diphosphate + 5 Diphosphate in the cytosol. Octaprenyl pyrophosphate synthase (EC 2.5.1.90), encoded by WP_038498617.1.
- 1,4-Dihydroxy-2-naphthoate + H+ + All-trans-Octaprenyl diphosphate => 2-Demethylmenaquinol 8 + CO2 + Diphosphate in the cytosol. 1,4-dihydroxy-2-naphthoate octaprenyltransferase (EC 2.5.1.74), no gene assigned.
- 2-Demethylmenaquinol 8 + S-Adenosyl-L-methionine => S-Adenosyl-L-homocysteine + H+ + Menaquinol 8 in the cytosol. S-adenosylmethione:2-demthylmenaquinole methyltransferase (menaquinone 8) (EC 2.1.1.163), encoded by WP_038498257.1.
- 4-Hydroxybenzoate + All-trans-Octaprenyl diphosphate => 3-Octaprenyl-4-hydroxybenzoate + Diphosphate in the cytosol. Hydroxybenzoate octaprenyltransferase (EC 2.5.1.39), encoded by WP_038501889.1.
- 3-Octaprenyl-4-hydroxybenzoate + H+ => 2-Octaprenylphenol + CO2 in the cytosol. Octaprenyl-hydroxybenzoate decarboxylase (EC 4.1.1.98), encoded by WP_038498093.1 or WP_038498482.1 or (WP_038498093.1 and WP_038498482.1).
- 2-Octaprenylphenol + 0.5 O2 => 2-Octaprenyl-6-hydroxyphenol in the cytosol. 2-Octaprenylphenol hydroxylase, encoded by WP_038498263.1.
- Farnesyl diphosphate + 8 Isopentenyl diphosphate => 8 Diphosphate + Undecaprenyl diphosphate in the cytosol. Undecaprenyl diphosphate synthase (EC 2.5.1, 2.5.1.31, 2.5.1.), encoded by WP_038499558.1.
- Isopentenyl diphosphate <=> Dimethylallyl diphosphate in the cytosol. Isopentenyl-diphosphate D-isomerase (EC 5.3.3.2), encoded by WP_077315939.1.
- H+ + 1-hydroxy-2-methyl-2-(E)-butenyl 4-diphosphate + NADH => H2O + Isopentenyl diphosphate + NAD+ in the cytosol. 1-hydroxy-2-methyl-2-(E)-butenyl 4-diphosphate reductase (ipdp) (EC 1.17.1.2), encoded by WP_038499946.1 or WP_038500154.1.
- 1-deoxy-D-xylulose 5-phosphate + NAD+ + O-Phospho-4-hydroxy-L-threonine => CO2 + H+ + 2 H2O + NADH + Pyridoxine 5'-phosphate + Phosphate in the cytosol. Pyridoxine 5'-phosphate synthase, encoded by WP_077315858.1 or (WP_038499907.1 and WP_077315858.1).
- O2 + Pyridoxine 5'-phosphate => Hydrogen peroxide + Pyridoxal 5'-phosphate in the cytosol. Pyridoxine 5'-phosphate oxidase (EC 1.4.3.5), encoded by WP_038500869.1.
- D-Alanine + Pyridoxal 5'-phosphate => Pyridoxamine 5'-phosphate + Pyruvate in the cytosol. D-alanine transaminase, encoded by WP_038498891.1.
- H2O + Pyridoxamine 5'-phosphate => Phosphate + Pyridoxamine in the cytosol. Hypothetical enyme (EC 3.1.3.74), no gene assigned.
- H2O + O2 + Pyridoxamine 5'-phosphate => Hydrogen peroxide + Ammonium + Pyridoxal 5'-phosphate in the cytosol. Pyridoxamine 5'-phosphate oxidase (EC 1.4.3.5), encoded by WP_038500869.1.
- L-Alanine + Pyridoxal 5'-phosphate => Pyridoxamine 5'-phosphate + Pyruvate in the cytosol. Alanine transaminase, encoded by WP_038498891.1.
- ATP + L-Cysteine + 1-deoxy-D-xylulose 5-phosphate + L-Tyrosine => 4-Methyl-5-(2-phosphoethyl)-thiazole + L-Alanine + AMP + CO2 + H+ + H2O + Diphosphate + 4-Hydroxy-benzyl alcohol in the cytosol. Thiazole phosphate synthesis, encoded by WP_038499177.1 or WP_038500606.1.
- 2-Methyl-4-amino-5-hydroxymethylpyrimidine diphosphate + 4-Methyl-5-(2-phosphoethyl)-thiazole + H+ => Diphosphate + Thiamin monophosphate in the cytosol. Thiamine-phosphate diphosphorylase (EC 2.5.1.3), encoded by WP_051919074.1.
- ATP + Thiamin monophosphate => ADP + Thiamine diphosphate in the cytosol. Thiamine-phosphate kinase (EC 2.7.4.16), encoded by WP_038499177.1.
- 2 H2O + Thiamine diphosphate => H+ + 2 Phosphate + Thiamin in the cytosol. Acidphosphatase (EC 3.1.3.2), no gene assigned.
- ATP + Dihydropteroate + L-Glutamate => ADP + 7,8-Dihydrofolate + H+ + Phosphate in the cytosol. Dihydrofolate synthase (EC 6.3.2.17), encoded by WP_038499520.1.
- 7,8-Dihydrofolate + H+ + NADPH <=> NADP+ + 5,6,7,8-Tetrahydrofolate in the cytosol. Dihydrofolate reductase (EC 1.5.1.3), encoded by WP_038499121.1.
- ATP + L-Glutamate + TRNA (Glu) => AMP + L-Glutamyl-tRNA(Glu) + Diphosphate in the cytosol. Glutamyl-tRNA synthetase (EC 6.1.1.24), encoded by WP_038500325.1.
- L-Glutamyl-tRNA(Glu) + H+ + NADPH => L-Glutamate 1-semialdehyde + NADP+ + TRNA (Glu) in the cytosol. Glutamyl-tRNA reductase (EC 1.2.1.70), encoded by WP_038498081.1.
- L-Glutamate 1-semialdehyde <=> 5-Amino-4-oxopentanoate in the cytosol. Glutamate-1-semialdehyde aminotransferase (EC 5.4.3.8), encoded by WP_038498640.1.
- 2 5-Amino-4-oxopentanoate => H+ + 2 H2O + Porphobilinogen in the cytosol. Porphobilinogen synthase (EC 4.2.1.24), encoded by WP_038498162.1.
- H2O + 4 Porphobilinogen => Hydroxymethylbilane + 4 Ammonium in the cytosol. Hydroxymethylbilane synthase (EC 4.3.1.8), encoded by WP_038499823.1.
- Hydroxymethylbilane => H2O + Uroporphyrinogen III in the cytosol. Uroporphyrinogen-III synthase (EC 4.2.1.75), encoded by WP_038499821.1.
- 4 H+ + Uroporphyrinogen III => 4 CO2 + Coproporphyrinogen III in the cytosol. Uroporphyrinogen decarboxylase (uroporphyrinogen III) (EC 4.1.1.37), encoded by WP_038498398.1.
- 2 S-Adenosyl-L-methionine + Coproporphyrinogen III => 2 CO2 + 2 5'-Deoxyadenosine + 2 L-Methionine + Protoporphyrinogen IX in the cytosol. Oxygen Independent coproporphyrinogen-III oxidase (EC 1.3.99.22), encoded by WP_038501301.1 or WP_051919247.1.
- 5'-Deoxyadenosine + H2O => 5'-deoxyribose + Adenine in the cytosol. 5'-deoxyadenosine nuclosidase, encoded by WP_038497859.1.
- 1.5 O2 + Protoporphyrinogen IX => 3 H2O + Protoporphyrin in the cytosol. Protoporphyrinogen oxidase (aerobic) (EC 1.3.3.4), encoded by WP_038498087.1.
- Fe2+ + Protoporphyrin => 2 H+ + Protoheme in the cytosol. Ferrochelatase (EC 4.99.1.1), encoded by WP_051919041.1.
- L-Glutamate + 2-Oxo-3-hydroxy-4-phosphobutanoate <=> 2-Oxoglutarate + O-Phospho-4-hydroxy-L-threonine in the cytosol. O-Phospho-4-hydroxy-L-threonine:2-oxoglutarate aminotransferase (EC 2.6.1.52), encoded by WP_038500169.1.
- 2-Demethylmenaquinone 8 + S-Adenosyl-L-methionine => S-Adenosyl-L-homocysteine + H+ + Menaquinone 8 in the cytosol. S-adenosylmethione:2-demethylmenaquinone methyltransferase, encoded by WP_038498257.1.
- 5-amino-1-(5-phospho-D-ribosyl)imidazole + H2O => 4-Amino-2-methyl-5-phosphomethylpyrimidine + 2 Formate + 4 H+ in the cytosol. 4-amino-2-methyl-5-phosphomethylpyrimidine synthetase, encoded by WP_038499208.1.
- 4-Amino-2-methyl-5-phosphomethylpyrimidine + ATP => 2-Methyl-4-amino-5-hydroxymethylpyrimidine diphosphate + ADP in the cytosol. Phosphomethylpyrimidine kinase (EC 2.7.4.7), encoded by WP_038500434.1 or WP_051919074.1.
- 5-amino-1-(5-phospho-D-ribosyl)imidazole + H2O + NAD+ => 4-Amino-2-methyl-5-phosphomethylpyrimidine + 2 Formate + 3 H+ + NADH in the cytosol. 4-amino-2-methyl-5-phosphomethylpyrimidine synthetase, encoded by WP_038499208.1.
- L-Cysteine + Dethiobiotin => L-Alanine + Biotin + 2 H+ in the cytosol. Biotin synthase (ala-L producing), encoded by WP_051919451.1.
- Dethiobiotin + 2 Sulfur <=> Biotin + Hydrogen sulfide in the cytosol. Biotin synthase (EC 2.8.1.6), no gene assigned.
- S-Adenosyl-L-methionine + Dethiobiotin + Sulfur => Biotin + 5'-Deoxyadenosine + H+ + L-Methionine in the cytosol. Biotin synthase (EC 2.8.1.6), encoded by WP_051919451.1.
- Chorismate => 4-Hydroxybenzoate + Pyruvate in the cytosol. Chorismate pyruvate lyase (EC 4.1.3.40), encoded by WP_051919072.1.
- D-Ribulose 5-phosphate => 3,4-dihydroxy-2-butanone 4-phosphate + Formate + H+ in the cytosol. 3,4-Dihydroxy-2-butanone-4-phosphate synthase (EC 4.1.99.12), encoded by WP_038499171.1.
- 4-(1-D-Ribitylamino)-5-aminouracil + 3,4-dihydroxy-2-butanone 4-phosphate => 6,7-Dimethyl-8-(1-D-ribityl)lumazine + 2 H2O + Phosphate in the cytosol. Riboflavin synthase (EC 2.5.1.78), encoded by WP_038499173.1 or (WP_038499173.1 and WP_038500726.1).
- 2 6,7-Dimethyl-8-(1-D-ribityl)lumazine => 4-(1-D-Ribitylamino)-5-aminouracil + Riboflavin in the cytosol. Riboflavin synthase (EC 2.5.1.9), encoded by WP_038499173.1 or WP_038500726.1 or (WP_038499173.1 and WP_038500726.1).
- H+ + NADPH + Riboflavin => NADP+ + Reduced riboflavin in the cytosol. Flavin reductase (EC 1.5.1.41), encoded by WP_038499672.1.
- H+ + NADH + Riboflavin => NAD+ + Reduced riboflavin in the cytosol. Flavin reductase (NAD) (EC 1.5.1.41), encoded by WP_038499672.1.
- ATP + Riboflavin => ADP + FMN + H+ in the cytosol. Riboflavin kinase (EC 2.7.1.26), encoded by WP_038499187.1.
- ATP + FMN + H+ => FAD + Diphosphate in the cytosol. FMN adenylyltransferase (EC 2.7.7.2), encoded by WP_038499187.1.
- FMN + H+ + NADH => Reduced FMN + NAD+ in the cytosol. FMN reductase (EC 1.5.1.42), encoded by WP_038499428.1 or WP_051918920.1.
- FMN + H+ + NADPH => Reduced FMN + NADP+ in the cytosol. FMN reductase (EC 1.5.1.39), encoded by WP_051918920.1.
- 2,3-dihydroxybenzoylserine + H2O => 2,3-Dihydroxybenzoate + L-Serine in the cytosol. 2,3-dihydroxybenzoylserine hydrolase, no gene assigned.
- 2,3-Dihydroxybenzoate + ATP => (2,3-Dihydroxybenzoyl)adenylate + Diphosphate in the cytosol. 2,3-dihydroxybenzoate adenylate synthase (EC 2.7.7.58), no gene assigned.
- 3 (2,3-Dihydroxybenzoyl)adenylate + 3 L-seryl-AMP => 6 AMP + Enterochelin + 6 H+ in the cytosol. Enterochelin synthase, no gene assigned.
- ATP + H+ + L-Serine <=> Diphosphate + L-seryl-AMP in the cytosol. (L-seryl)adenylate synthase, no gene assigned.
- H+ + O-Succinylbenzoyl-CoA => 1,4-dihydroxy-2-napthoyl-CoA + H2O in the cytosol. 1,4-dihydroxy-2-napthoyl-CoA synthase, no gene assigned.
- 1,4-dihydroxy-2-napthoyl-CoA + H2O => CoA + 1,4-Dihydroxy-2-naphthoate + H+ in the cytosol. 1,4-dihydroxy-2-napthoyl-CoA thioesterase, encoded by WP_077315892.1.
- D-Erythrose 4-phosphate + H2O + NAD+ <=> 4-Phospho-D-erythronate + 2 H+ + NADH in the cytosol. Erythrose 4-phosphate dehydrogenase (EC 1.2.1.72), no gene assigned.
- 4-Phospho-D-erythronate + NAD+ <=> H+ + NADH + 2-Oxo-3-hydroxy-4-phosphobutanoate in the cytosol. Erythronate 4-phosphate (4per) dehydrogenase (EC 1.1.1.290), no gene assigned.
- ATP + GDP => AMP + H+ + Guanosine 3',5'-bis(diphosphate) in the cytosol. GDP diphosphokinase (EC 2.7.6.5), encoded by WP_077315914.1 or WP_077315962.1.
- H2O + Guanosine 3',5'-bis(diphosphate) => GDP + Diphosphate in the cytosol. Guanosine-3',5'-bis(diphosphate) 3'-diphosphatase (EC 3.1.7.2), encoded by WP_077315962.1.
- Oxidized glutathione + H+ + NADPH <=> 2 Reduced glutathione + NADP+ in the cytosol. Glutathione oxidoreductase (EC 1.8.1.7), encoded by WP_038500428.1.
- Reduced glutathione + H2O => Cys-Gly + L-Glutamate in the periplasm. Glutathione hydralase (periplasmic) (EC 3.4.19, 3.4.19.13), encoded by WP_038497699.1.
- GTP + H2O => 2-Amino-4-hydroxy-6-(erythro-1,2,3-trihydroxypropyl)dihydropteridine triphosphate + Formate + H+ in the cytosol. GTP cyclohydrolase I (EC 3.5.4.16), encoded by WP_038497837.1 or WP_038499283.1.
- 2-Amino-4-hydroxy-6-(erythro-1,2,3-trihydroxypropyl)dihydropteridine triphosphate + H2O => Dihydroneopterin monophosphate + H+ + Diphosphate in the cytosol. Dihydroneopterin triphosphate pyrophosphatase (EC 3.6.1.67), encoded by WP_038498611.1 or WP_038500057.1 or WP_038501742.1 or WP_077315894.1.
- Dihydroneopterin monophosphate + H2O => Dihydroneopterin + Phosphate in the cytosol. Dihydroneopterin monophosphate dephosphorylase (EC 3.6.1.-), encoded by WP_038499850.1 or WP_038500057.1 or WP_038501742.1 or WP_077315894.1.
- GTP + 3 H2O => 2,5-Diamino-6-(ribosylamino)-4-(3H)-pyrimidinone 5'-phosphate + Formate + 2 H+ + Diphosphate in the cytosol. GTP cyclohydrolase II (25drapp) (EC 3.5.4.25), encoded by WP_038499171.1.
- 2,5-Diamino-6-(ribosylamino)-4-(3H)-pyrimidinone 5'-phosphate + H+ + H2O => 5-Amino-6-(5'-phosphoribosylamino)uracil + Ammonium in the cytosol. Diaminohydroxyphosphoribosylaminopryrimidine deaminase (25drapp) (EC 3.5.4.26), encoded by WP_038500729.1.
- 5-Amino-6-(5'-phosphoribosylamino)uracil + H+ + NADPH => 5-Amino-6-(5'-phosphoribitylamino)uracil + NADP+ in the cytosol. 5-amino-6-(5-phosphoribosylamino)uracil reductase (EC 1.1.1.193), encoded by WP_038500729.1.
- 5-Amino-6-(5'-phosphoribitylamino)uracil + H2O => 4-(1-D-Ribitylamino)-5-aminouracil + Phosphate in the cytosol. Pyrimidine phosphatase (EC 3.1.3.-), no gene assigned.
- ATP + GTP => AMP + Guanosine 3'-diphosphate 5'-triphosphate + H+ in the cytosol. GTP diphosphokinase (EC 2.7.6.5), encoded by WP_077315914.1.
- Guanosine 3'-diphosphate 5'-triphosphate + H2O => GTP + Diphosphate in the cytosol. Guanosine 3'-diphosphate 5'-triphosphate 3'-diphosphatase (EC 3.1.7.2), encoded by WP_077315962.1.
- Guanosine 3'-diphosphate 5'-triphosphate + H2O => H+ + Phosphate + Guanosine 3',5'-bis(diphosphate) in the cytosol. Guanosine-5'-triphosphate,3'-diphosphate diphosphatase (EC 3.6.1.40), encoded by WP_038498916.1.
- 4-Methyl-5-(2-hydroxyethyl)-thiazole + ATP => 4-Methyl-5-(2-phosphoethyl)-thiazole + ADP + H+ in the cytosol. Hydroxyethylthiazole kinase (EC 2.7.1.50), no gene assigned.
- 4-Amino-5-hydroxymethyl-2-methylpyrimidine + ATP => 4-Amino-2-methyl-5-phosphomethylpyrimidine + ADP + H+ in the cytosol. Hydroxymethylpyrimidine kinase (ATP) (EC 2.7.1.49), encoded by WP_038500434.1 or WP_051919074.1.
- H+ + Octanoyl-ACP (n-C8:0ACP) => Acyl carrier protein + Octanoate (protein bound) in the cytosol. Lipoyl(octanoyl) transferase, encoded by WP_038497910.1.
- [4Fe-4S] iron-sulfur cluster + 2 S-Adenosyl-L-methionine + H+ + NAD+ + Octanoate (protein bound) => [2Fe-2S] iron-sulfur cluster + 2 5'-Deoxyadenosine + 2 Fe2+ + Lipoate (protein bound) + 2 L-Methionine + NADH in the cytosol. Lipoate synthase, encoded by WP_038497913.1.
- [2Fe-2S] iron-sulfur cluster + S-Adenosyl-L-methionine + Dethiobiotin => [2Fe-1S] desulfurated iron-sulfur cluster + Biotin + 5'-Deoxyadenosine + H+ + L-Methionine in the cytosol. Biotin synthase, encoded by WP_051919451.1.
- [2Fe-1S] desulfurated iron-sulfur cluster + IscS with bound sulfur + IscU scaffold protein => 4 H+ + IscS sulfur acceptor protein + IscU with bound [2Fe-2S] cluster in the cytosol. ISC [2Fe-2S] regeneration, encoded by WP_038499698.1 and WP_038499701.1.
- L-Cysteine + IscS sulfur acceptor protein => L-Alanine + IscS with bound sulfur in the cytosol. ISC Cysteine desulfuration, encoded by WP_038499701.1.
- FADH2 + 2 Fe2+ + 2 IscS with bound sulfur + IscU with bound [2Fe-2S] cluster => FAD + 6 H+ + 2 IscS sulfur acceptor protein + IscU with two bound [2Fe-2S] clusters in the cytosol. ISC [2Fe-2S] Synthesis II, encoded by WP_038498171.1 and WP_038499698.1 and WP_038499701.1.
- FADH2 + 2 H+ + IscU with two bound [2Fe-2S] clusters => FAD + IscU with bound [4Fe-4S] cluster in the cytosol. ISC [4Fe-4S] Reduction, encoded by WP_038499698.1.
- 4 H+ + IscU with bound [4Fe-4S] cluster => [4Fe-4S] iron-sulfur cluster + IscU scaffold protein in the cytosol. ISC [4Fe-4S] Transfer, encoded by WP_038499698.1 and WP_038501556.1.
- 2 [4Fe-4S] iron-sulfur cluster + 2 H+ + Hydrogen peroxide => 2 [3Fe-4S] damaged iron-sulfur cluster + 2 Fe3+ + 2 H2O in the cytosol. Iron-sulfur cluster damage (peroxide, spontaneous), spontaneous (no gene).
- [3Fe-4S] damaged iron-sulfur cluster + Fe2+ => [4Fe-4S] iron-sulfur cluster in the cytosol. Iron-sulfur cluster repair, encoded by WP_038500494.1.
- 4 H+ + IscU with bound [2Fe-2S] cluster => [2Fe-2S] iron-sulfur cluster + IscU scaffold protein in the cytosol. ISC [2Fe-2S] Transfer, encoded by WP_038499698.1 and WP_038501556.1.
- H2O + NAD+ => AMP + 2 H+ + NMN in the cytosol. NAD diphosphatase (EC 3.6.1.9), encoded by WP_038500354.1 or WP_051919414.1.
- H2O + NMN => Ammonium + Nicotinate D-ribonucleotide in the cytosol. Nicotinamide-nucleotide amidase (EC 3.5.1.42), no gene assigned.
- ATP + NAD+ => ADP + H+ + NADP+ in the cytosol. NAD kinase (EC 2.7.1.23), encoded by WP_038498449.1.
- ATP + Deamino-NAD+ + Ammonium => AMP + H+ + NAD+ + Diphosphate in the cytosol. NAD synthase (nh3) (EC 6.3.1.5), encoded by WP_038499975.1.
- ATP + H2O + Nicotinate + 5-Phospho-alpha-D-ribose 1-diphosphate => ADP + Nicotinate D-ribonucleotide + Phosphate + Diphosphate in the cytosol. Nicotinic acid mononucleotide pyrophosphorylase (EC 6.3.4.21), encoded by WP_038498313.1.
- ATP + (R)-Pantothenate => D-4'-Phosphopantothenate + ADP + H+ in the cytosol. Pantothenate kinase (EC 2.7.1.33), encoded by WP_051918967.1.
- D-4'-Phosphopantothenate + CTP + L-Cysteine => N-((R)-4-Phosphopantothenoyl)-L-cysteine + CMP + H+ + Diphosphate in the cytosol. Phosphopantothenate-cysteine ligase (EC 6.3.2.5), encoded by WP_038499895.1.
- N-((R)-4-Phosphopantothenoyl)-L-cysteine + H+ => CO2 + Pantetheine 4'-phosphate in the cytosol. Phosphopantothenoylcysteine decarboxylase (EC 4.1.1.36), encoded by WP_038499895.1.
- ATP + H+ + Pantetheine 4'-phosphate => Dephospho-CoA + Diphosphate in the cytosol. Pantetheine-phosphate adenylyltransferase (EC 2.7.7.3), encoded by WP_038499163.1.
- ATP + Dephospho-CoA => ADP + CoA + H+ in the cytosol. Dephospho-CoA kinase (EC 2.7.1.24), encoded by WP_038500471.1.
- ATP + Pyridoxal => ADP + H+ + Pyridoxal 5'-phosphate in the cytosol. Pyridoxal kinase (EC 2.7.1.35), no gene assigned.

Genes: WP_038497859.1, WP_038499683.1, WP_038501280.1, WP_038498891.1, WP_038498257.1, WP_038499208.1, WP_038500729.1, WP_051919451.1, WP_038499140.1, WP_051919072.1, WP_038501301.1, WP_051919247.1, WP_038499171.1, WP_038499121.1, WP_038499520.1, WP_077315892.1, WP_038499277.1, WP_038499946.1, WP_038500154.1, WP_038499850.1, WP_038500057.1, WP_038501742.1, WP_077315894.1, WP_038498611.1, WP_038500471.1, WP_038499564.1, WP_038499280.1, WP_051919041.1, WP_038500494.1, WP_038499672.1, WP_038499187.1, WP_038499428.1, WP_051918920.1, WP_038498640.1, WP_077315914.1, WP_077315962.1, WP_038498081.1, WP_038500325.1, WP_038500428.1, WP_038497699.1, WP_038497837.1, WP_038499283.1, WP_038498916.1, WP_038501889.1, WP_038499823.1, WP_038500434.1, WP_051919074.1, WP_038499698.1, WP_038499701.1, WP_038498171.1, WP_038501556.1, WP_077315939.1, WP_038497910.1, WP_038497913.1, WP_077315849.1, WP_038500897.1, WP_038500891.1, WP_038500354.1, WP_051919414.1, WP_038498449.1, WP_038499975.1, WP_038498313.1, WP_038498617.1, WP_038500169.1, WP_038498093.1, WP_038498482.1, WP_038498263.1, WP_038500869.1, WP_077315858.1, WP_038499907.1, WP_051918967.1, WP_038498162.1, WP_038499895.1, WP_038498087.1, WP_038499163.1, WP_038499173.1, WP_038500726.1, WP_038499177.1, WP_038500606.1, WP_038499558.1, WP_038499821.1, WP_038498398.1